Iron-sulfur cluster biosynthesis in Cognaticolwellia beringensis

Class: Cofactor biosynthesis. Proteins placed by automatic annotation (unreviewed entries).

Member: cysteine desulfurase (EC 2.8.1.7). Genes: iscS (B5D82_02430, A0A222G495)
  (sulfur carrier)-H + L-cysteine = (sulfur carrier)-SH + L-alanine [RHEA:43892]
